L-methionine biosynthesis via de novo pathway in Shouchella clausii KSM-K16

Class: Amino-acid biosynthesis. Proteins placed by automatic annotation (unreviewed entries).

Sub-pathway: L-homoserine from L-aspartate
Step 1 of 3: aspartate kinase (EC 2.7.2.4). Genes: dapG (ABC2215, Q5WFV5), ABC1763 (Q5WH57)
  L-aspartate + ATP = 4-phospho-L-aspartate + ADP [RHEA:23776]
Step 2 of 3: aspartate-semialdehyde dehydrogenase (EC 1.2.1.11). Genes: asd (ABC2216, Q5WFV4)
  L-aspartate 4-semialdehyde + phosphate + NADP(+) = 4-phospho-L-aspartate + NADPH + H(+) [RHEA:24284]
Step 3 of 3: homoserine dehydrogenase (EC 1.1.1.3). Genes: hom (ABC2942, Q5WDT4), ABC1578 (Q5WHP2), ABC0023 (Q5WM09)
  L-homoserine + NADP(+) = L-aspartate 4-semialdehyde + NADPH + H(+) [RHEA:15761]

Sub-pathway: L-methionine from L-homocysteine (MetE route)
Step 1 of 1: 5-methyltetrahydropteroyltriglutamate--homocysteine S-methyltransferase (EC 2.1.1.14). Genes: metC (ABC1449, Q5WI21)
  5-methyltetrahydropteroyltri-L-glutamate + L-homocysteine = tetrahydropteroyltri-L-glutamate + L-methionine [RHEA:21196]

Sub-pathway: L-methionine from L-homocysteine (MetH route)
Step 1 of 1: methionine synthase (EC 2.1.1.13). Genes: ABC1869 (Q5WGV1)
  (6S)-5-methyl-5,6,7,8-tetrahydrofolate + L-homocysteine = (6S)-5,6,7,8-tetrahydrofolate + L-methionine [RHEA:11172]

Sub-pathway: O-acetyl-L-homoserine from L-homoserine
Step 1 of 1: homoserine O-acetyltransferase (EC 2.3.1.31). Genes: metAA (ABC2149, Q5WG21)
  L-homoserine + acetyl-CoA = O-acetyl-L-homoserine + CoA [RHEA:13701]
